Riboflavin/FAD biosynthesis in Candidatus Xiphinematobacter Idaho Grape

Genome GCF_001318295.1 (Verrucomicrobiota); 7 of 12 orthologous groups present.

- ribA, GTP cyclohydrolase II (COG0807; EC 3.5.4.25): AMD24_RS03530 (WP_062100686.1, 412 aa)
- RibD1, Diaminohydroxyphosphoribosylaminopyrimidine deaminase (COG0117; EC 3.5.4.26): AMD24_RS03260 (WP_082383042.1, 362 aa)
- RibD2, 5-amino-6-(5-phosphoribosylamino)uracil reductase (COG1985; EC 1.1.1.193): AMD24_RS03260 (WP_082383042.1, 362 aa), AMD24_RS03595 (WP_082383055.1, 245 aa)
- RibB, 3,4-dihydroxy-2-butanone 4-phosphate synthase (COG0108; EC 4.1.99.12): AMD24_RS03530 (WP_062100686.1, 412 aa)
- RibE, 6,7-dimethyl-8-ribityllumazine synthase (COG0054; EC 2.5.1.78): AMD24_RS03535 (WP_235503181.1, 167 aa)
- RibC, Riboflavin synthase (COG0307; EC 2.5.1.9): AMD24_RS01095 (WP_062100292.1, 198 aa)
- RibF1, FAD synthase (COG0196; EC 2.7.7.2): AMD24_RS00695 (WP_062100230.1, 307 aa)
Not found in this genome: gch3 (COG2429), ArfB (COG1402), RibCA (COG1731), RifK (COG1339), RibL (COG0615)
